Polypeptide chain elongation in Ureibacillus manganicus DSM 26584

Class: Protein biosynthesis. Proteins placed by automatic annotation (unreviewed entries).

Other members. Genes: efp (CD29_10355, A0A0A3I6W6)
